MapMan bin: Solute transport > carrier-mediated transport > MFS superfamily > ATP:ADP antiporter (NTT)
Species: Eragrostis curvula
Database: MapMan bin assignment (PLAZA 5.0)
Identifier: 24.2.2.14
Parent bin: Solute transport > carrier-mediated transport > MFS superfamily

Genes assigned to this bin (2):
- EJB05_24762
- EJB05_17692
